Triacylglycerol biosynthesis in Dendrobium catenatum

Class: Glycerolipid metabolism. Proteins placed by automatic annotation (unreviewed entries).

Member: diacylglycerol O-acyltransferase (EC 2.3.1.20). Genes: WSD1 (MA16_Dca017793, A0A2I0VD82)
  an acyl-CoA + a 1,2-diacyl-sn-glycerol = a triacyl-sn-glycerol + CoA [RHEA:10868]
Member: diacylglycerol O-acyltransferase (EC 2.3.1.20); long-chain-alcohol O-fatty-acyltransferase (EC 2.3.1.75). Genes: WSD1 (MA16_Dca007134, A0A2I0W403), WSD1 (MA16_Dca001477, A0A2I0WMJ2)
  an acyl-CoA + a 1,2-diacyl-sn-glycerol = a triacyl-sn-glycerol + CoA [RHEA:10868]
  a long chain fatty alcohol + a fatty acyl-CoA = a long-chain alcohol wax ester + CoA [RHEA:38443]
Other members. Genes: DGAT1 (MA16_Dca024043, A0A2I0X7X6)
